Organism: Spirodela polyrhiza
Source: MapMan bin assignment (MapMan store resource 545)

Genes assigned to this bin (3):
- spipo22g0033100
- spipo17g0019500
- spipo29g0019500

MapMan bin: Solute transport > carrier-mediated transport > DMT superfamily > NST-TPT group > nucleotide sugar transporter (UUAT)
Identifier: 24.2.1.1.11
Parent bin: Solute transport > carrier-mediated transport > DMT superfamily > NST-TPT group
